Gut microbiome atlas model msp_1822: Nicotinate and nicotinamide metabolism
Organism: unclassified Selenomonas (metagenomic species pangenome msp_1822)
5 reactions.
The model file names no subsystems; reactions are grouped by the subsystem or pathway that their identifiers have in BiGG, VMH, KEGG or MetaCyc, so a group may be only a fragment of its pathway.

1. L-aspartate oxidase (rxn00338), EC 1.4.3.16
   O2 + L-Aspartate -> H2O2 + H+ + Iminoaspartate  (cytosol)

2. quinolinate synthase (rxn02988), EC 2.5.1.72
   Glycerone-phosphate + Iminoaspartate -> 2 H2O + Phosphate + H+ + Quinolinate  (cytosol)

3. Nicotinate D-ribonucleotide:pyrophosphate phosphoribosyltransferase (rxn01265), EC 2.4.2.11
   PPi + Nicotinate ribonucleotide <-> H+ + PRPP + Niacin  (cytosol)

4. ATP:nicotinamide-nucleotide adenylyltransferase (rxn02155), EC 2.7.7.1, 2.7.7.18
   ATP + Nicotinate ribonucleotide <-> PPi + Deamido-NAD  (cytosol)

5. Deamido-NAD+:L-glutamine amido-ligase (AMP-forming) (rxn00190), EC 6.3.5.1
   H2O + ATP + L-Glutamine + Deamido-NAD -> NAD + PPi + AMP + L-Glutamate  (cytosol)